# Protein biosynthesis > organelle machinery > plastidial ribosome > small ribosomal subunit proteome > component psRPS20

Organism: Eucalyptus grandis
Source: MapMan bin assignment (PLAZA 5.0)

Genes assigned to this bin (1):
- LOC104448484 (30S ribosomal protein S20, chloroplastic)

Identifier: 17.7.2.2.20
Parent bin: Protein biosynthesis > organelle machinery > plastidial ribosome > small ribosomal subunit proteome
